23S rRNA modification in Anaeromyxobacter dehalogenans 2CP-1

Genome GCF_000022145.1 (Myxococcota); 7 of 12 orthologous groups present.

- RlmE, 23S rRNA U2552 (ribose-2'-O)-methylase RlmE/FtsJ (COG0293; EC 2.1.1.166): A2CP1_RS05845 (WP_012632505.1, 298 aa)
- RlmH, 23S rRNA pseudoU1915 N3-methylase RlmH (COG1576; EC 2.1.1.177): A2CP1_RS01265 (WP_012631676.1, 153 aa)
- RlmK, 23S rRNA G2069 N7-methylase RlmK or C1962 C5-methylase RlmI (COG1092; EC 2.1.1.264): A2CP1_RS07950 (WP_012632859.1, 400 aa), A2CP1_RS19460 (WP_015934926.1, 389 aa)
- RlmL, 23S rRNA G2445 N2-methylase RlmL (COG0116; EC 2.1.1.173): A2CP1_RS20840 (WP_245530057.1, 315 aa), A2CP1_RS20925 (WP_015935189.1, 387 aa)
- RlmN, 23S rRNA A2503 and tRNA A37 adenine C2-methylase RlmN (COG0820; EC 2.1.1.192): A2CP1_RS11645 (WP_012633489.1, 372 aa), A2CP1_RS22065 (WP_015935390.1, 338 aa)
- RluA, 23S rRNA- or tRNA-specific pseudouridine synthase RluA (COG0564; EC 5.4.99.28;EC 5.4.99.29): A2CP1_RS00370 (WP_012631524.1, 339 aa), A2CP1_RS01085 (WP_012631642.1, 301 aa), A2CP1_RS01425 (WP_012631705.1, 312 aa), A2CP1_RS10360 (WP_012633265.1, 352 aa), A2CP1_RS10450 (WP_012633279.1, 241 aa), A2CP1_RS17780 (WP_041450549.1, 298 aa), A2CP1_RS21795 (WP_245529901.1, 318 aa)
- YhaM, 23S rRNA maturation 3'-5' exoribonuclease YhaM (COG3481): A2CP1_RS13295 (WP_012633756.1, 528 aa)
Not found in this genome: RlmF (COG3129), RlmJ (COG2961), RlmM (COG2933), RlhA (COG0826), MrnC (COG1939)
